Asparagine biosynthesis in Candidatus Eisenbacteria bacterium

Genome GCA_020349905.1 (Other_Bacteria); 2 of 2 orthologous groups present.

- AsnA, Asparagine synthetase A (COG2502; EC 6.3.1.1): JSW03_04080 (UCF79427.1, 376 aa)
  L-aspartate + NH4(+) + ATP = L-asparagine + AMP + diphosphate + H(+)
- AsnB, Asparagine synthetase B (glutamine-hydrolyzing) (COG0367; EC 6.3.5.4): JSW03_11390 (UCF78659.1, 619 aa)
  L-aspartate + L-glutamine + ATP + H2O = L-asparagine + L-glutamate + AMP + diphosphate + H(+)
